Transport, extracellular in Zimmermannella faecalis ATCC 13722 B187
Subsystem of EMBL GEMs Zimmermannella faecalis ATCC 13722 B187, a genome-scale metabolic model of Zimmermannella faecalis ATCC 13722 B187. It holds 32 reactions and 26 genes.
The model file names no subsystems; reactions are grouped by the subsystem or pathway that their identifiers have in BiGG, VMH, KEGG or MetaCyc, so a group may be only a fragment of its pathway.

1. 4 aminobutyrate reversible transport in via proton symport (ABUTt2r)
   4-Aminobutanoate [extracellular space] + H+ [extracellular space] <-> 4-Aminobutanoate [cytosol] + H+ [cytosol]
   Genes: WP_019619293.1

2. Acetaldehyde reversible transport (ACALDt)
   Acetaldehyde [extracellular space] <-> Acetaldehyde [cytosol]
   Genes: none (spontaneous)

3. 2 oxoglutarate reversible transport via symport (AKGt2r)
   2-Oxoglutarate [extracellular space] + H+ [extracellular space] <-> 2-Oxoglutarate [cytosol] + H+ [cytosol]
   Genes: WP_051082918.1

4. L alanine reversible transport via proton symport (ALAt2r)
   L-Alanine [extracellular space] + H+ [extracellular space] <-> L-Alanine [cytosol] + H+ [cytosol]
   Genes: WP_019619716.1 or WP_019619782.1

5. D arabinose reversible transport (ARAB_Dt)
   D Arabinose [extracellular space] <-> D Arabinose [cytosol]

6. ARGtiDF (ARGt5r)
   L-Arginine [extracellular space] <-> L-Arginine [cytosol]
   Genes: WP_019618546.1

7. Benzoate transport (diffusion) (BZt)
   Benzoate [extracellular space] <-> Benzoate [cytosol]
   Genes: none (spontaneous)

8. CAATPS
   ATP [cytosol] + 2 Calcium [cytosol] + H2O [cytosol] -> ADP [cytosol] + Phosphate [cytosol] + 2 Calcium [extracellular space] + H+ [extracellular space]
   Genes: WP_019619059.1

9. Lysine/Cadaverine antiporter (CADVt)
   1,5-Diaminopentane [cytosol] + H+ [extracellular space] + L-Lysine [extracellular space] -> H+ [cytosol] + L-Lysine [cytosol] + 1,5-Diaminopentane [extracellular space]

10. LYStiDF (LYSt5r)
   L-Lysine [extracellular space] <-> L-Lysine [cytosol]
   Genes: WP_019618546.1

11. Choline transport via proton symport (CHLt2)
   Choline [extracellular space] + H+ [extracellular space] <-> Choline [cytosol] + H+ [cytosol]
   Genes: WP_019619142.1 or WP_019619521.1

12. CO2 transporter via diffusion (CO2t)
   CO2 [extracellular space] <-> CO2 [cytosol]
   Genes: none (spontaneous)

13. Ethanolamine transport via diffusion  extracellular (ETHAt)
   Ethanolamine [extracellular space] <-> Ethanolamine [cytosol]

14. Glycine reversible transport via proton symport (GLYt2r)
   Glycine [extracellular space] + H+ [extracellular space] <-> Glycine [cytosol] + H+ [cytosol]
   Genes: WP_019619716.1

15. Guanine reversible transport via proton symport (GUAt2r)
   Guanine [extracellular space] + H+ [extracellular space] -> Guanine [cytosol] + H+ [cytosol]
   Genes: WP_019618493.1

16. H2O transport via diffusion (H2Ot)
   H2O [extracellular space] <-> H2O [cytosol]
   Genes: WP_019618286.1 (can also be spontaneous)

17. H2St
   Hydrogen sulfide [extracellular space] <-> Hydrogen sulfide [cytosol]
   Genes: none (spontaneous)

18. Hypoxanthine reversible transport via proton symport (HXANt2r)
   H+ [extracellular space] + Hypoxanthine [extracellular space] -> H+ [cytosol] + Hypoxanthine [cytosol]
   Genes: WP_019618493.1

19. Potassium reversible transport  via proton symport (Kt2r)
   H+ [extracellular space] + Potassium [extracellular space] -> H+ [cytosol] + Potassium [cytosol]
   Genes: WP_019618297.1 or WP_019619687.1 or (WP_019618296.1 and WP_019618297.1)

20. Sodium proton antiporter  HNA is 11 (NAt3_1)
   Sodium [cytosol] + H+ [extracellular space] -> H+ [cytosol] + Sodium [extracellular space]
   Genes: WP_019618956.1 or WP_019619655.1 or WP_019619756.1 or WP_019619759.1 or WP_019619760.1 or WP_019619761.1

21. Sodium proton antiporter (H:NA is 1.5) (NAt3_15)
   2 Sodium [cytosol] + 3 H+ [extracellular space] -> 3 H+ [cytosol] + 2 Sodium [extracellular space]
   Genes: WP_019618205.1 or WP_019619655.1

22. Ammonia reversible transport (NH4t)
   Ammonium [extracellular space] <-> Ammonium [cytosol]
   Genes: WP_019617468.1 (can also be spontaneous)

23. NMN transport via NMN glycohydrolase (NMNt7), EC 3.2.2.14
   H2O [cytosol] + NMN [extracellular space] -> H+ [cytosol] + Nicotinamide [cytosol] + Alpha-D-Ribose 5-phosphate [cytosol]

24. O2 transport  diffusion (O2t)
   O2 [extracellular space] <-> O2 [cytosol]
   Genes: none (spontaneous)

25. Ornithine transport via diffusion (ORNt)
   Ornithine [extracellular space] <-> Ornithine [cytosol]
   Genes: WP_019618546.1

26. Pantothenate reversible transport via proton symport (PNTOt2)
   H+ [extracellular space] + (R)-Pantothenate [extracellular space] <-> H+ [cytosol] + (R)-Pantothenate [cytosol]
   Genes: WP_019619303.1

27. L proline reversible transport via proton symport (PROt2r)
   H+ [extracellular space] + L-Proline [extracellular space] <-> H+ [cytosol] + L-Proline [cytosol]
   Genes: WP_019618156.1 or WP_019619185.1

28. Na+/Proline-L symporter (PROt4)
   Sodium [extracellular space] + L-Proline [extracellular space] -> Sodium [cytosol] + L-Proline [cytosol]
   Genes: WP_019619185.1

29. Spermidine transport out via proton antiport (SPMDt3)
   Spermidine [cytosol] + H+ [extracellular space] -> H+ [cytosol] + Spermidine [extracellular space]
   Genes: WP_040905282.1

30. Succinate transport via proton symport (SUCCt2r)
   H+ [extracellular space] + Succinate [extracellular space] <-> H+ [cytosol] + Succinate [cytosol]
   Genes: WP_040904866.1

31. Thiamine transport in via proton symport (THMt2)
   H+ [extracellular space] + Thiamin [extracellular space] -> H+ [cytosol] + Thiamin [cytosol]

32. Xanthosine transport in via proton symport (XTSNt2)
   H+ [extracellular space] + Xanthosine [extracellular space] <-> H+ [cytosol] + Xanthosine [cytosol]